Organism: Cenchrus purpureus
Source: MapMan bin assignment (PLAZA 5.0)

Genes assigned to this bin (2):
- GWHGAORA007390
- GWHGAORA048418

MapMan bin: Chromatin organisation > nucleosome remodeling > ISWI chromatin remodeling complexes > ISWI-CDM complex > component MSI3
Identifier: 12.4.2.2.2
Parent bin: Chromatin organisation > nucleosome remodeling > ISWI chromatin remodeling complexes > ISWI-CDM complex
